Organism: Komagataeibacter rhaeticus. Proteins placed by automatic annotation (unreviewed entries).

Member: ribonucleoside-diphosphate reductase (EC 1.17.4.1). Genes: GWK63_09145 (A0A181CBE3), GWK63_09140 (A0A858JLM6)
  a 2'-deoxyribonucleoside 5'-diphosphate + [thioredoxin]-disulfide + H2O = a ribonucleoside 5'-diphosphate + [thioredoxin]-dithiol [RHEA:23252]

Pathway: DNA replication (genetic information processing) in Komagataeibacter rhaeticus.
